Lipopolysaccharide biosynthesis in [Clostridiaceae] bacterium CIM:MAG 755 / [Clostridium] sp. CAG:230 (metagenomic species pangenome msp_0542)
Subsystem of Gut microbiome atlas model msp_0542, a genome-scale metabolic model of [Clostridiaceae] bacterium CIM:MAG 755 / [Clostridium] sp. CAG:230 (metagenomic species pangenome msp_0542). It holds 5 reactions.
The model file names no subsystems; reactions are grouped by the subsystem or pathway that their identifiers have in BiGG, VMH, KEGG or MetaCyc, so a group may be only a fragment of its pathway.

- H2O + Phosphoenolpyruvate + D-Arabinose5-phosphate => Phosphate + H+ + 3-Deoxy-D-manno-octulosonate8-phosphate in the cytosol. 2-Dehydro-3-deoxy-D-octonate-8-phosphate (EC 2.5.1.55, 4.1.2.16), no gene assigned.
- CTP + KDO => PPi + CMP-KDO in the cytosol. CTP:3-deoxy-D-manno-octulosonate cytidylyltransferase (EC 2.7.7.38), no gene assigned.
- ATP + D-Glycero-D-manno-heptose1-phosphate <=> PPi + ADP-D-glycero-D-manno-heptose in the cytosol. D-glycero-D-manno-hepose 1-phosphate adenyltransferase (EC 2.7.-.-, 2.7.7.-), no gene assigned.
- ATP + D-Glycero-D-manno-heptose7-phosphate => ADP + D-Glycero-D-manno-heptose1-7-bisphosphate in the cytosol. D-glycero-D-manno-heptose 7-phosphate kinase (EC 2.7.-.-, 2.7.1.-), no gene assigned.
- UDP-N-acetylglucosamine + HMA => UDP-3-O-(beta-hydroxymyristoyl)-N-acetylglucosamine + ACP in the cytosol. (R)-3-Hydroxytetradecanoly-[acyl-carrier-protein]:UDP-N-acetyl- (EC 2.3.1.129), no gene assigned.